Lipid metabolism > lipid trafficking > endoplasmic reticulum-plastid lipid transfer > phospholipid transverse translocation
Ananas comosus, MapMan bin assignment (PLAZA 5.0)

Identifier: 5.8.2.1
Parent bin: Lipid metabolism > lipid trafficking > endoplasmic reticulum-plastid lipid transfer
Child terms with annotated genes: Lipid metabolism > lipid trafficking > endoplasmic reticulum-plastid lipid transfer > phospholipid transverse translocation > ALA-ALIS flippase complex (17); Lipid metabolism > lipid trafficking > endoplasmic reticulum-plastid lipid transfer > phospholipid transverse translocation > phospholipid scramblase (1)

Lipid metabolism > lipid trafficking > endoplasmic reticulum-plastid lipid transfer > phospholipid transverse translocation > ALA-ALIS flippase complex (17):
- Aco001682
- Aco005098
- Aco006773
- Aco009922
- Aco011894
- Aco013022
- Aco018622
- Aco018675
- Aco022213
- Aco027000
- Aco030334
- LOC109708982 (phospholipid-transporting ATPase 1-like)
- LOC109710064 (probable phospholipid-transporting ATPase 4)
- LOC109710150 (putative phospholipid-transporting ATPase 9)
- LOC109718308 (phospholipid-transporting ATPase 3)
- LOC109718345 (ALA-interacting subunit 1-like)
- LOC109725147 (ALA-interacting subunit 1-like)

Lipid metabolism > lipid trafficking > endoplasmic reticulum-plastid lipid transfer > phospholipid transverse translocation > phospholipid scramblase (1):
Aco017018
